# Protein homeostasis > ubiquitin-proteasome system > ubiquitin-fold protein conjugation > Cullin-based ubiquitylation complexes > SKP1-CUL1-FBX (SCF) E3 ubiquitin ligase complexes > F-BOX substrate adaptor activities > substrate adaptor (RAE-like)

Organism: Oryza sativa ssp. japonica
Source: MapMan bin assignment (PLAZA 5.0)

Genes assigned to this bin (2):
- LOC4351279 (F-box/LRR-repeat protein 3)
- LOC4352473 (F-box/LRR-repeat protein 3)

Identifier: 19.2.2.8.1.4.4
Parent bin: Protein homeostasis > ubiquitin-proteasome system > ubiquitin-fold protein conjugation > Cullin-based ubiquitylation complexes > SKP1-CUL1-FBX (SCF) E3 ubiquitin ligase complexes > F-BOX substrate adaptor activities
